Glycerolipid metabolism - Thermoclostridium stercorarium subsp. stercorarium DSM 8532
KEGG pathway csd00561
Organism: Thermoclostridium stercorarium subsp. stercorarium DSM 8532 (Prokaryotes > Bacteria > Clostridia > Thermoclostridium)
The steps and any description are KEGG's general ones. This genome's genes are matched to them by orthology.
Class: Metabolism > Lipid metabolism

Reactions:
- 1-Acyl-sn-glycerol 3-phosphate => Phosphatidate. Phosphatidate + CoA <=> 1-Acyl-sn-glycerol 3-phosphate + Acyl-CoA (R02241, EC 2.3.1.51). Catalysed by 1-acyl-sn-glycerol-3-phosphate acyltransferase: Clst_1458.
- Glycerol => sn-Glycerol 3-phosphate. ATP + Glycerol <=> ADP + sn-Glycerol 3-phosphate (R00847, EC 2.7.1.30). Catalysed by glycerol kinase: Clst_1013, Clst_2612.
- Acyl phosphate + sn-Glycerol 3-phosphate => 1-Acyl-sn-glycerol 3-phosphate. Acyl phosphate + sn-Glycerol 3-phosphate <=> 1-Acyl-sn-glycerol 3-phosphate + Orthophosphate (R12241, EC 2.3.1.275). Catalysed by acyl phosphate:glycerol-3-phosphate acyltransferase: Clst_1916.
- Digalactosyl-diacylglycerol => 1,2-Diacyl-3-beta-D-galactosyl-sn-glycerol. Digalactosyl-diacylglycerol + H2O <=> 1,2-Diacyl-3-beta-D-galactosyl-sn-glycerol + D-Galactose (R04470, EC 3.2.1.22). Catalysed by alpha-galactosidase: Clst_0423, agaA (Clst_1586), Clst_1627.
- 1,2-Diacyl-sn-glycerol => 1,2-Diacyl-3-alpha-D-glucosyl-sn-glycerol. UDP-glucose + 1,2-Diacyl-sn-glycerol <=> UDP + 1,2-Diacyl-3-alpha-D-glucosyl-sn-glycerol (R10850, EC 2.4.1.337). Catalysed by 1,2-diacylglycerol 3-alpha-glucosyltransferase: Clst_0740, Clst_1669.
- D-Glyceraldehyde <=> D-Glycerate. D-Glyceraldehyde + NAD+ + H2O <=> D-Glycerate + NADH + H+ (R01752, EC 1.2.1.3). Catalysed by aldehyde dehydrogenase (NAD+): ald (Clst_2077).
- D-Glycerate => 2-Phospho-D-glycerate. D-Glycerate + ATP <=> 2-Phospho-D-glycerate + ADP (R08572, EC 2.7.1.165). Catalysed by glycerate 2-kinase: Clst_0268.
- Glycerol <=> D-Glyceraldehyde. Glycerol + NADP+ <=> D-Glyceraldehyde + NADPH + H+ (R01041, EC 1.1.1.2). Catalysed by alcohol dehydrogenase (NADP+): Clst_0095.
- Acyl-[acyl-carrier protein] => Acyl phosphate. Acyl-[acyl-carrier protein] + Orthophosphate <=> Acyl phosphate + Acyl-carrier protein (R12240, EC 2.3.1.274). Catalysed by phosphate acyltransferase: Clst_1625, Clst_1106.
